EMBL GEMs Lactobacillus senioris DSM 24302 JCM 17472: Reactions with no subsystem
Organism: Lactobacillus senioris DSM 24302 JCM 17472
10 reactions and 5 genes.

1. LL-diaminopimelate aminotransferase (DAPNH4T), EC 2.6.1.83
   LL-2,6-Diaminoheptanedioate + 2-Oxoglutarate -> L-Glutamate + H+ + H2O + 2,3,4,5-Tetrahydrodipicolinate  (cytosol)

2. Biomass reaction (Growth)
   0.000215957 10-Formyltetrahydrofolate + 0.497466 L-Alanine + 0.000215957 S-Adenosyl-L-methionine + 0.286451 L-Arginine + 0.233442 L-Asparagine + 0.233442 L-Aspartate + 52.4155 ATP + 0.00504062 Calcium + 0.00504062 Chloride + 0.000557809 CoA + 9.68419e-05 Co2+ + 0.129292 CTP + 0.000686609 Cu2+ + 0.0886878 L-Cysteine + 0.0253397 DATP + 0.0261638 DCTP + 0.0261638 DGTP + 0.0253397 DTTP + 0.000215957 FAD + 0.00650293 Fe2+ + 0.00756142 Fe3+ + 0.254849 L-Glutamine + 0.254849 L-Glutamate + 0.59329 Glycine + 0.208303 GTP + 47.0666 H2O + 0.0917461 L-Histidine + 0.281354 L-Isoleucine + 0.189029 Potassium + 0.436303 L-Leucine + 0.332324 L-Lysine + 0.148832 L-Methionine + 0.00840103 Magnesium + 0.000215957 5,10-Methylenetetrahydrofolate + 0.000669178 Mn2+ + 9.68419e-05 Menaquinol 8 + 0.00177318 NAD+ + 0.000432883 NADP+ + 0.179414 L-Phenylalanine + 0.214074 L-Proline + 0.000215957 Pyridoxal 5'-phosphate + 0.000215957 Riboflavin + 0.208977 L-Serine + 0.004201 Sulfate + 0.000215957 5,6,7,8-Tetrahydrofolate + 0.000215957 Thiamine diphosphate + 0.245675 L-Threonine + 0.0550478 L-Tryptophan + 0.133541 L-Tyrosine + 0.0968419 Undecaprenyl-diphospho-N-acetylmuramoyl-(N-acetylglucosamine)-L-ala-D-glu-meso-2,6-diaminopimeloyl-D-ala-D-ala + 0.139553 UTP + 0.409798 L-Valine + 0.000330231 Zinc -> 52.2462 ADP + 52.2462 H+ + 52.242 Phosphate + 0.749462 Diphosphate  (cytosol)

3. Glutathione peroxidase (GTHPe_1)
   Oxidized glutathione + 2 H2O <-> 2 Reduced glutathione + Hydrogen peroxide  (extracellular space)
   Genes: WP_056977393.1

4. 3-ketoacyl-CoA thiolase (KAT4), EC 2.3.1.9
   3-Oxodecanoyl-CoA + CoA -> Acetyl-CoA + Octanoyl-CoA (n-C8:0CoA)  (cytosol)

5. Hydroxymethylglutaryl CoA synthase (ir) (HMGCOASi), EC 2.3.3.10
   Acetoacetyl-CoA + Acetyl-CoA + H2O -> CoA + H+ + Hydroxymethylglutaryl CoA  (cytosol)
   Genes: WP_056978258.1

6. Hydroxymethylglutaryl CoA reductase (ir) (HMGCOARi), EC 1.1.1.34
   2 H+ + 2 NADPH + Hydroxymethylglutaryl CoA -> CoA + 2 NADP+ + R Mevalonate  (cytosol)
   Genes: WP_054671717.1

7. Pyruvate synthase (POR_2)
   CoA + Pyruvate + Ferredoxin (oxidized form 4:2) <-> Acetyl-CoA + CO2 + H+ + Ferredoxin (reduced form 4:2)  (cytosol)

8. 3-ketoacyl-CoA thiolase (KAT7), EC 2.3.1.9
   3-Oxohexadecanoyl-CoA + CoA -> Acetyl-CoA + Tetradecanoyl-CoA (n-C14:0CoA)  (cytosol)

9. Nicotinate phosphoribosyltransferase (NCTPPRT)
   Nicotinate D-ribonucleotide + Diphosphate <-> H+ + Nicotinate + 5-Phospho-alpha-D-ribose 1-diphosphate  (cytosol)
   Genes: WP_056978035.1

10. Phosphoglycerate mutase (PGM_1), EC 5.4.2.12
   3-Phospho-D-glycerate <-> D-Glycerate 2-phosphate  (cytosol)
   Genes: WP_082620567.1